Acarbose and validamycin biosynthesis - Thiomonas intermedia
KEGG pathway tin00525
Organism: Thiomonas intermedia (Prokaryotes > Bacteria > Betaproteobacteria > Thiomonas)
Derived from the reference map by orthology, which does not show that the pathway is active here.
Class: Metabolism > Biosynthesis of other secondary metabolites

Reactions
- D-Glucose 1-phosphate => dTDP-glucose. dTTP + D-Glucose 1-phosphate <=> Diphosphate + dTDP-glucose (R02328, EC 2.7.7.24). Catalysed by glucose-1-phosphate thymidylyltransferase: Tint_2566.
- dTDP-glucose => dTDP-4-oxo-6-deoxy-D-glucose. dTDP-glucose <=> dTDP-4-oxo-6-deoxy-D-glucose + H2O (R06513, EC 4.2.1.46). Catalysed by dTDP-glucose 4,6-dehydratase: Tint_2568.

Compounds on the reference map, across all species
D-Glucose 1-phosphate; dTDP-glucose; dTDP-4-amino-4,6-dideoxy-D-glucose; Acarbose; dTDP-4-oxo-6-deoxy-D-glucose; Validamycin A; 2-epi-5-epi-Valiolone; 2-epi-5-epi-Valiolone 7-phosphate; 5-epi-Valiolone 7-phosphate; 5-epi-Valiolone; 2-Keto-5-epi-valiolone; Valienone; Valienone 7-phosphate; Salbostatin; Cetoniacytone A; Validoxylamine A; alpha-D-Sedoheptulopyranose 7-phosphate; Acarbose 7IV-phosphate; 5-epi-Valiolol 7-phosphate; 1-epi-Valienol 7-phosphate; 1,7-Diphospho-1-epi-valienol; NDP-1-epi-valienol 7-phosphate; dTDP-acarviose-7-phosphate; 1-epi-Valienol 1-phosphate; NDP-1-epi-valienol; Salbostatin 6'-phosphate; Validamine 7-phosphate; Validone 7-phosphate; Validoxylamine A 7'-phosphate; 2-Amino-5-epi-valiolone; 2-Aminovalienone; Cetoniacytone B; Validamycin B; Valienol 1-phosphate; GDP-valienol; Valienol 7-phosphate

Related pathways
- Pentose phosphate pathway; Amino sugar and nucleotide sugar metabolism
